CMP-3-deoxy-D-manno-octulosonate biosynthesis in Fulvivirga imtechensis AK7

Class: Nucleotide-sugar biosynthesis. Proteins placed by automatic annotation (unreviewed entries).

Sub-pathway: CMP-3-deoxy-D-manno-octulosonate from 3-deoxy-D-manno-octulosonate and CTP
Step 1 of 1: 3-deoxy-manno-octulosonate cytidylyltransferase (EC 2.7.7.38). Genes: kdsB (C900_02213, L8JUC1)
  3-deoxy-alpha-D-manno-oct-2-ulosonate + CTP = CMP-3-deoxy-beta-D-manno-octulosonate + diphosphate [RHEA:23448]
